MapMan bin: Solute transport > carrier-mediated transport > DMT superfamily > NST-TPT group > nucleotide sugar transporter (ROCK)
Species: Musa acuminata
Database: MapMan bin assignment (PLAZA 5.0)
Identifier: 24.2.1.1.9
Parent bin: Solute transport > carrier-mediated transport > DMT superfamily > NST-TPT group

Genes assigned to this bin (2):
- Ma09_g14220
- Ma09_g14230
